Pyrimidine synthesis in Arthrobacter castelli DSM 16402
Subsystem of AGORA2 Arthrobacter castelli DSM 16402, a genome-scale metabolic model of Arthrobacter castelli DSM 16402, version 2.01. It holds 13 reactions and 16 genes.

1. Carbamoyl-Phosphate Synthase (Glutamine-Hydrolysing) (CBPS), EC 6.3.5.5
   2 ATP + L-glutamine + H2O + Bicarbonate => 2 ADP + Carbamoyl phosphate + L-glutamate + 2 H+ + phosphate  (cytosol)
   Genes: g.207043.CDS.2003

2. aspartate carbamoyltransferase (ASPCT), EC 2.1.3.2
   L-aspartate + Carbamoyl phosphate => N-Carbamoyl-L-aspartate + H+ + phosphate  (cytosol)
   Genes: g.207043.CDS.278

3. Dihydroorotase (DHORTS), EC 3.5.2.3
   (S)-dihydroorotate + H2O <=> N-Carbamoyl-L-aspartate + H+  (cytosol)
   Genes: (g.207043.CDS.583 or g.207043.CDS.4399) or g.207043.CDS.3704

4. CTP Synthase (Glutamine) (CTPS2), EC 6.3.4.2
   ATP + L-glutamine + H2O + UTP => ADP + CTP + L-glutamate + 2 H+ + phosphate  (cytosol)
   Genes: g.207043.CDS.2003 or g.207043.CDS.3787

5. dihydoorotic acid dehydrogenase (quinone8) (DHORD2), EC 1.3.5.2
   (S)-dihydroorotate + Ubiquinone-8 => Orotate + Ubiquinol-8  (cytosol)
   Genes: g.207043.CDS.290

6. Orotidine-5-phosphate pyrophosphate phosphoribosyltransferase (OROTPT), EC 2.4.2.10
   Orotate + 5-Phospho-alpha-D-ribose 1-diphosphate => Orotidine 5-phosphate + Diphosphate  (cytosol)
   Genes: g.207043.CDS.1975 or g.207043.CDS.2543

7. Orotidine-5-Phosphate Decarboxylase (OMPDC), EC 4.1.1.23
   H+ + Orotidine 5-phosphate => CO2 + UMP  (cytosol)
   Genes: g.207043.CDS.224

8. dihydroorotic acid (menaquinone-8) (DHORD5), EC 1.3.5.2
   (S)-dihydroorotate + Menaquinone 8 => Menaquinol 8 + Orotate  (cytosol)
   Genes: g.207043.CDS.290

9. thymidine kinase GTPThymidine (TMDK2), EC 2.7.1.21
   GTP + Thymidine => dTMP + GDP + H+  (cytosol)

10. Uridine Kinase (ATP:Uridine) (URIK1), EC 2.7.1.213, 2.7.1.48
   ATP + Uridine => ADP + H+ + UMP  (cytosol)
   Genes: g.207043.CDS.4410

11. uridine kinase (GTP:Uridine) (URIK2), EC 2.7.1.48
   GTP + Uridine => GDP + H+ + UMP  (cytosol)
   Genes: g.207043.CDS.4410

12. uridine kinase (ITP:Uridine) (URIK3), EC 2.7.1.48
   ITP(3-) + Uridine => H+ + IDP(3-) + UMP  (cytosol)
   Genes: g.207043.CDS.4410

13. yUMP synthetase (YUMPS), EC 4.2.1.70
   alpha-D-Ribose 5-phosphate + uracil <=> H2O + Pseudouridine 5-phosphate  (cytosol)
   Genes: (g.207043.CDS.3625 and g.207043.CDS.3301) or unknown genes and g.207043.CDS.1956 and g.207043.CDS.1045 and g.207043.CDS.2910 and unknown gene)

Genes: g.207043.CDS.278, g.207043.CDS.2003, g.207043.CDS.3787, g.207043.CDS.290, g.207043.CDS.583, g.207043.CDS.4399, g.207043.CDS.3704, g.207043.CDS.224, g.207043.CDS.1975, g.207043.CDS.2543, g.207043.CDS.4410, g.207043.CDS.3625, g.207043.CDS.3301, g.207043.CDS.1956, g.207043.CDS.1045, g.207043.CDS.2910